Pentose phosphate pathway in Eggerthella sp 1 3 56FAA
Subsystem of AGORA2 Eggerthella sp 1 3 56FAA, a genome-scale metabolic model of Eggerthella sp 1 3 56FAA, version 2.01. It holds 8 reactions and 8 genes.

1. Phosphoribosylpyrophosphate Synthetase (PRPPS), EC 2.7.6.1
   ATP + alpha-D-Ribose 5-phosphate <-> AMP + H+ + 5-Phospho-alpha-D-ribose 1-diphosphate  (cytosol)
   Genes: 665943.3.peg.2343

2. Ribose-5-Phosphate Isomerase (RPI), EC 5.3.1.6
   alpha-D-Ribose 5-phosphate <-> D-ribulose 5-phosphate(2-)  (cytosol)
   Genes: 665943.3.687_40.peg

3. Ribulose 5-Phosphate 3-Epimerase (RPE), EC 5.1.3.1
   D-ribulose 5-phosphate(2-) <-> D-xylulose 5-phosphate(2-)  (cytosol)
   Genes: 665943.3.peg.283

4. Transketolase (TKT1), EC 2.2.1.1
   alpha-D-Ribose 5-phosphate + D-xylulose 5-phosphate(2-) <-> Glyceraldehyde 3-phosphate + Sedoheptulose 7-phosphate  (cytosol)
   Genes: 665943.3.486_44.peg or 665943.3.487_43.peg

5. Transaldolase (TALA), EC 2.2.1.2
   Glyceraldehyde 3-phosphate + Sedoheptulose 7-phosphate <-> D-Erythrose 4-phosphate + D-Fructose 6-phosphate  (cytosol)
   Genes: 665943.3.632_41.peg

6. Sedoheptulose 1,7-bisphosphate D-glyceraldehyde-3-phosphate-lyase (FBA3), EC 4.1.2.13
   Sedoheptulose 1,7-bisphosphate <-> Dihydroxyacetone phosphate + D-Erythrose 4-phosphate  (cytosol)
   Genes: 665943.3.peg.415

7. Transketolase (TKT2), EC 2.2.1.1
   D-Erythrose 4-phosphate + D-xylulose 5-phosphate(2-) <-> D-Fructose 6-phosphate + Glyceraldehyde 3-phosphate  (cytosol)
   Genes: 665943.3.486_44.peg or 665943.3.487_43.peg

8. ATPSedoheptulose 7-phosphate 1-phosphotransferase (PFK_3), EC 2.7.1.11
   ATP + Sedoheptulose 7-phosphate -> ADP + H+ + Sedoheptulose 1,7-bisphosphate  (cytosol)
   Genes: 665943.3.peg.2318